Cytokinins-O-glucoside biosynthesis

Organism: Oryza nivara
Source: Plant Reactome R-ONI-1119473; GO: cytokinin biosynthetic process (GO:0009691)

Inferred computationally, by protein orthology, from the curated rice pathway; names of forms and residue numbers follow that pathway's proteins.

Part of: Hormone signaling, transport, and metabolism

Steps (the source gives no order):

Step 1: trans-zeatin+UDP-D-glucose->trans-zeatin-O-glucoside+UDP
Inputs: trans-zeatin + UDP-Glc
Outputs: trans-zeatin-O-glucoside + UDP
Location: cytosol
Catalysed by: Trans-zeatin O-beta-D-glucosyltransferase, trans-zeatin O-beta-D-glucosyltransferase activity (EC 2.4.1.203)
Where:
  UDP-Glc = UDP-alpha-D-glucose(2-)
  Trans-zeatin O-beta-D-glucosyltransferase = any of ONIVA03G41180, ONIVA07G06930, ONIVA07G07090, ONIVA11G11850, ONIVA11G12360, ONIVA02G24000, ONIVA02G35170, ONIVA04G05900, ONIVA04G05910, Homologues of cytokinin-O-glucosyltransferase 2 (LOC_OS04G25800.1), ONIVA04G12630, ONIVA02G09670, ONIVA03G18890, ONIVA01G05570
  Homologues of cytokinin-O-glucosyltransferase 2 (LOC_OS04G25800.1) = any of ONIVA02G20120, ONIVA10G20280

Step 2: dihydrozeatin+UDP-D-glucose->dihydrozeatin-O-glucoside+UDP
Inputs: dihydrozeatin + UDP-Glc
Outputs: dihydrozeatin-O-glucoside + UDP
Location: cytosol
Catalysed by: Trans-zeatin O-beta-D-glucosyltransferase, glycosyltransferase activity (EC 2.4)

Step 3: cis-zeatin+UDP-D-glucose->cis-zeatin-O-glucoside+UDP
Inputs: cis-zeatin + UDP-Glc
Outputs: cis-zeatin-O-glucoside + UDP
Location: cytosol
Catalysed by: Cis-zeatin O-beta-D-glucosyltransferase, cis-zeatin O-beta-D-glucosyltransferase activity (EC 2.4.1.215)
Where:
  Cis-zeatin O-beta-D-glucosyltransferase = any of ONIVA03G41180, ONIVA11G11850, ONIVA11G12360, ONIVA02G24000, ONIVA02G35170, ONIVA04G05900, ONIVA04G05910, Homologues of cytokinin-O-glucosyltransferase 2 (LOC_OS04G25800.1), ONIVA04G12630, ONIVA02G09670, ONIVA03G18890, ONIVA01G05570

Step 4: dihydrozeatin-9-N-glucoside+UDP-D-glucose->dihydrozeatin-9-N-glucoside-O-glucoside+UDP
Inputs: dihydrozeatin-9-N-glucoside + UDP-Glc
Outputs: dihydrozeatin-9-N-glucoside-O-glucoside + UDP
Location: cytosol
Catalysed by: Trans-zeatin O-beta-D-glucosyltransferase, glycosyltransferase activity (EC 2.4)
Where:
  dihydrozeatin-9-N-glucoside = 9-(alpha-D-glucosyl)dihydrozeatin

Genes (15): ONIVA01G05570, ONIVA02G09670, ONIVA02G20120, ONIVA02G24000, ONIVA02G35170, ONIVA03G18890, ONIVA03G41180, ONIVA04G05900, ONIVA04G05910, ONIVA04G12630, ONIVA07G06930, ONIVA07G07090, ONIVA10G20280, ONIVA11G11850, ONIVA11G12360